FAD biosynthesis in Caldanaerobius fijiensis DSM 17918

Class: Cofactor biosynthesis. Proteins placed by automatic annotation (unreviewed entries).

Sub-pathway: FAD from FMN
Step 1 of 1: FAD synthase (EC 2.7.7.2); riboflavin kinase (EC 2.7.1.26). Genes: SAMN02746089_00888 (A0A1M4WRW8)
  FMN + ATP + H(+) = FAD + diphosphate [RHEA:17237]
  riboflavin + ATP = FMN + ADP + H(+) [RHEA:14357]
